A KEGG organism pathway
Organism: Parabacteroides goldsteinii (Prokaryotes > Bacteria > Bacteroidota > Parabacteroides)
The steps and any description are KEGG's general ones. This genome's genes are matched to them by orthology.

## Reactions
Phenylacetic acid => Phenylacetyl-CoA. ATP + Phenylacetic acid + CoA <=> AMP + Diphosphate + Phenylacetyl-CoA (R02539, EC 6.2.1.30). Catalysed by phenylacetate-CoA ligase: K6V26_12270.
Phenylacetyl-CoA => Phenylacetic acid. Phenylacetyl-CoA + H2O <=> Phenylacetic acid + CoA (R09840, EC 3.1.2.-). Catalysed by acyl-CoA thioesterase: K6V26_21480.
Phenylpyruvate <=> L-Phenylalanine. L-Phenylalanine + 2-Oxoglutarate <=> Phenylpyruvate + L-Glutamate (R00694, EC 2.6.1.1, 2.6.1.9). Catalysed by aspartate aminotransferase: K6V26_02470, K6V26_18975; histidinol-phosphate aminotransferase: hisC (K6V26_09950).

This pathway is Phenylalanine metabolism - Parabacteroides goldsteinii.
KEGG pathway pgol00360
Class: Metabolism > Amino acid metabolism
